ATE1: predicted functional interactions
Reactome functional interaction network. Organism: Homo sapiens.

- ATE1 has a predicted functional interaction (classifier score) with UBR2 (0.89).